MapMan bin: Protein modification > cysteine disulfide formation > chloroplast
Species: Arabidopsis thaliana
Database: MapMan bin assignment (PLAZA 5.0)
Identifier: 18.12.2
Parent bin: Protein modification > cysteine disulfide formation
Child terms with annotated genes: Protein modification > cysteine disulfide formation > chloroplast > thiol-disulfide oxidoreductase (LTO1) (1); Protein modification > cysteine disulfide formation > chloroplast > protein disulfide isomerase (LQY1) (1); Protein modification > cysteine disulfide formation > chloroplast > protein disulfide isomerase (SCO2/CYO1) (1)

Protein modification > cysteine disulfide formation > chloroplast > thiol-disulfide oxidoreductase (LTO1) (1):
LTO1

Protein modification > cysteine disulfide formation > chloroplast > protein disulfide isomerase (LQY1) (1):
- LQY1 (DnaJ/Hsp40 cysteine-rich domain superfamily protein)

Protein modification > cysteine disulfide formation > chloroplast > protein disulfide isomerase (SCO2/CYO1) (1):
SCO2
